L-histidine biosynthesis in Thermodesulfovibrio aggregans

Class: Amino-acid biosynthesis. Proteins placed by automatic annotation (unreviewed entries).

Sub-pathway: L-histidine from 5-phospho-alpha-D-ribose 1-diphosphate
Step 1 of 9: ATP phosphoribosyltransferase (EC 2.4.2.17). Genes: hisG (TAGGR_2203, A0A0U9HWG7)
  1-(5-phospho-beta-D-ribosyl)-ATP + diphosphate = 5-phospho-alpha-D-ribose 1-diphosphate + ATP [RHEA:18473]
Step 3 of 9: phosphoribosyl-AMP cyclohydrolase (EC 3.5.4.19); phosphoribosyl-ATP diphosphatase (EC 3.6.1.31). Genes: hisI (TAGGR_1133, A0A0U9HLJ4)
  1-(5-phospho-beta-D-ribosyl)-5'-AMP + H2O = 1-(5-phospho-beta-D-ribosyl)-5-[(5-phospho-beta-D-ribosylamino)methylideneamino]imidazole-4-carboxamide [RHEA:20049]
  1-(5-phospho-beta-D-ribosyl)-ATP + H2O = 1-(5-phospho-beta-D-ribosyl)-5'-AMP + diphosphate + H(+) [RHEA:22828]
Step 4 of 9: 1-(5-phosphoribosyl)-5-[(5-phosphoribosylamino)methylideneamino]imidazole-4-carboxamide isomerase (EC 5.3.1.16). Genes: hisA (TAGGR_1386, A0A0U9HUX7)
  1-(5-phospho-beta-D-ribosyl)-5-[(5-phospho-beta-D-ribosylamino)methylideneamino]imidazole-4-carboxamide = 5-[(5-phospho-1-deoxy-D-ribulos-1-ylimino)methylamino]-1-(5-phospho-beta-D-ribosyl)imidazole-4-carboxamide [RHEA:15469]
Step 5 of 9: imidazole glycerol-phosphate synthase (EC 4.3.2.10). Genes: hisF (TAGGR_1389, A0A0U9HPV5)
  5-[(5-phospho-1-deoxy-D-ribulos-1-ylimino)methylamino]-1-(5-phospho-beta-D-ribosyl)imidazole-4-carboxamide + L-glutamine = D-erythro-1-(imidazol-4-yl)glycerol 3-phosphate + 5-amino-1-(5-phospho-beta-D-ribosyl)imidazole-4-carboxamide + L-glutamate + H(+) [RHEA:24793]
Step 5 of 9: imidazole glycerol-phosphate synthase (EC 4.3.2.10); glutaminase (EC 3.5.1.2). Genes: hisH (TAGGR_280, A0A0U9HTR1)
  5-[(5-phospho-1-deoxy-D-ribulos-1-ylimino)methylamino]-1-(5-phospho-beta-D-ribosyl)imidazole-4-carboxamide + L-glutamine = D-erythro-1-(imidazol-4-yl)glycerol 3-phosphate + 5-amino-1-(5-phospho-beta-D-ribosyl)imidazole-4-carboxamide + L-glutamate + H(+) [RHEA:24793]
  L-glutamine + H2O = L-glutamate + NH4(+) [RHEA:15889]
Step 6 of 9: imidazoleglycerol-phosphate dehydratase (EC 4.2.1.19). Genes: hisB (TAGGR_188, A0A0U9HLE9)
  D-erythro-1-(imidazol-4-yl)glycerol 3-phosphate = 3-(imidazol-4-yl)-2-oxopropyl phosphate + H2O [RHEA:11040]
Step 7 of 9: histidinol-phosphate transaminase (EC 2.6.1.9). Genes: hisC (TAGGR_189, A0A0U9HM45), hisC (TAGGR_1912, A0A0U9HNU6)
  L-histidinol phosphate + 2-oxoglutarate = 3-(imidazol-4-yl)-2-oxopropyl phosphate + L-glutamate [RHEA:23744]
Step 9 of 9: histidinol dehydrogenase (EC 1.1.1.23). Genes: hisD (TAGGR_1532, A0A0U9HMS4)
  L-histidinol + 2 NAD(+) + H2O = L-histidine + 2 NADH + 3 H(+) [RHEA:20641]
